Clusters of the STRING functional association network
Organism: Neptuniibacter caesariensis

Mixed, incl. Gas transport, and 2-5-RNA ligase activity: EAR60893.1 (Hypothetical protein); EAR61772.1 (COG1514 2'-5' RNA ligase); EAR61775.1 (Hypothetical protein); EAR61776.1 (AMMECR1); EAR61777.1 (Hypothetical protein); EAR61778.1 (Histone macro-H2A1-related protein); EAR60487.1 (COG2304 Uncharacterized protein containing a von Willebrand factor typ); EAR60488.1 (COG2703 Hemerythrin); EAR60489.1 (COG1942 Uncharacterized protein, 4-oxalocrotonate tautomerase homolog); EAR60490.1 (Hypothetical protein); EAR62117.1 (Hypothetical protein); EAR61271.1 (Hypothetical protein); EAR60779.1 (COG1180 Pyruvate-formate lyase-activating enzyme)
2-5-RNA ligase activity, and Dioxygenase: EAR60893.1 (Hypothetical protein); EAR61772.1 (COG1514 2'-5' RNA ligase); EAR61775.1 (Hypothetical protein); EAR61776.1 (AMMECR1); EAR60779.1 (COG1180 Pyruvate-formate lyase-activating enzyme)
Gas transport, and Degradation of aromatic compounds: EAR60488.1 (COG2703 Hemerythrin); EAR60489.1 (COG1942 Uncharacterized protein, 4-oxalocrotonate tautomerase homolog); EAR60490.1 (Hypothetical protein); EAR62117.1 (Hypothetical protein); EAR61271.1 (Hypothetical protein)
Mixed, incl. Universal stress protein family, and Aromatic amino acid transport: EAR61999.1 (Hypothetical protein); EAR61648.1 (COG0589 Universal stress protein UspA and related nucleotide-binding p); EAR61649.1 (Hypothetical protein); EAR62603.1 (ATP-dependent protease, putative); EAR62781.1 (Hypothetical protein); EAR62817.1 (COG3011 Uncharacterized protein conserved in bacteria); EAR62149.1 (COG0477 Permeases of the major facilitator superfamily); EAR62150.1 (Possible transmembrane protein); EAR62153.1 (Hypothetical protein); EAR62154.1 (COG3174 Predicted membrane protein); EAR61292.1 (COG0477 Permeases of the major facilitator superfamily); EAR61293.1 (COG0840 Methyl-accepting chemotaxis protein); EAR61294.1 (Hypothetical protein); EAR61341.1 (COG0589 Universal stress protein UspA and related nucleotide-binding p); EAR61342.1 (COG3431 Predicted membrane protein); EAR59582.1 (COG0589 Universal stress protein UspA and related nucleotide-binding p); EAR59586.1 (COG0589 Universal stress protein UspA and related nucleotide-binding p); EAR59856.1 (Hypothetical protein); EAR59858.1 (COG2187 Uncharacterized protein conserved in bacteria); EAR59859.1 (Rieske [2Fe-2S] region protein)
Mixed, incl. Universal stress protein family, and Lon protease: EAR61999.1 (Hypothetical protein); EAR61648.1 (COG0589 Universal stress protein UspA and related nucleotide-binding p); EAR61649.1 (Hypothetical protein); EAR62603.1 (ATP-dependent protease, putative); EAR62817.1 (COG3011 Uncharacterized protein conserved in bacteria); EAR61341.1 (COG0589 Universal stress protein UspA and related nucleotide-binding p); EAR61342.1 (COG3431 Predicted membrane protein); EAR59582.1 (COG0589 Universal stress protein UspA and related nucleotide-binding p); EAR59856.1 (Hypothetical protein); EAR59858.1 (COG2187 Uncharacterized protein conserved in bacteria); EAR59859.1 (Rieske [2Fe-2S] region protein)
Mixed, incl. Gluconokinase activity, and Cellular response to UV: EAR61999.1 (Hypothetical protein); EAR61648.1 (COG0589 Universal stress protein UspA and related nucleotide-binding p); EAR61649.1 (Hypothetical protein); EAR59856.1 (Hypothetical protein); EAR59858.1 (COG2187 Uncharacterized protein conserved in bacteria); EAR59859.1 (Rieske [2Fe-2S] region protein)
Uncharacterised MFS-type transporter YbfB, and Universal stress protein family: EAR62149.1 (COG0477 Permeases of the major facilitator superfamily); EAR61292.1 (COG0477 Permeases of the major facilitator superfamily); EAR61293.1 (COG0840 Methyl-accepting chemotaxis protein); EAR61294.1 (Hypothetical protein); EAR59586.1 (COG0589 Universal stress protein UspA and related nucleotide-binding p)
Mostly uncharacterized, incl. MMPL family, and Translation elongation factor activity: EAR60365.1 (COG3242 Uncharacterized protein conserved in bacteria); EAR60048.1 (Putative glutathione-regulated potassium-efflux system protein); EAR60059.1 (Hypothetical protein); EAR60060.1 (Hypothetical protein); EAR60990.1 (COG3531 Predicted protein-disulfide isomerase); EAR60925.1 (Hypothetical protein); EAR60926.1 (Hypothetical protein); EAR60927.1 (Hypothetical protein); EAR59968.1 (COG1309 Transcriptional regulator); EAR61848.1 (Hypothetical protein); EAR61849.1 (COG2834 Outer membrane lipoprotein-sorting protein); EAR61850.1 (Hypothetical protein); EAR61851.1 (Transcriptional regulator, TetR family protein); EAR61973.1 (COG3081 Nucleoid-associated protein); EAR61981.1 (Hypothetical protein); EAR61982.1 (COG0840 Methyl-accepting chemotaxis protein); EAR61983.1 (Transcriptional activator HlyU); EAR61984.1 (COG1033 Predicted exporters of the RND superfamily); EAR61985.1 (Probable outer membrane protein); EAR61986.1 (Uncharacterized conserved secreted protein); EAR61987.1 (Hypothetical protein); EAR61988.1 (Hypothetical protein); EAR61989.1 (MutT/nudix family protein); EAR61782.1 (Hypothetical protein); EAR61153.1 (Hypothetical protein); EAR61155.1 (COG2911 Uncharacterized protein conserved in bacteria); EAR61156.1 (Hypothetical protein); EAR62754.1 (Peptidase M48); EAR62812.1 (COG2133 Glucose/sorbosone dehydrogenases); EAR62813.1 (MOSC protein); EAR63035.1 (Putative lipoprotein); EAR63036.1 (Putative lipoprotein); EAR63037.1 (COG3018 Uncharacterized protein conserved in bacteria); EAR63124.1 (COG2996 Uncharacterized protein conserved in bacteria); EAR63125.1 (Hypothetical protein); EAR63126.1 (Hypothetical protein); EAR63127.1 (Probable transcriptional regulator); EAR60147.1 (Hypothetical protein); EAR60148.1 (Hypothetical protein); EAR60149.1 (COG1253 Hemolysins and related proteins containing CBS domains); EAR60152.1 (Hypothetical protein); EAR60484.1 (NH2-acetyltransferase); EAR60657.1 (Hypothetical protein); EAR60658.1 (Hemerythrin HHE cation binding region protein); EAR59879.1 (COG0534 Na+-driven multidrug efflux pump); EAR59880.1 (Hypothetical protein); EAR61543.1 (Hypothetical protein); EAR61544.1 (Transcriptional Regulator, AraC family protein); EAR61552.1 (COG0642 Signal transduction histidine kinase); EAR62300.1 (Hypothetical protein); EAR62301.1 (Hypothetical protein); EAR62368.1 (Hypothetical protein); EAR62394.1 (Hypothetical protein); EAR62456.1 (Hypothetical protein); EAR60505.1 (Hypothetical protein); EAR60508.1 (COG3765 Chain length determinant protein); EAR60087.1 (COG1033 Predicted exporters of the RND superfamily); EAR60088.1 (COG4447 Uncharacterized protein related to plant photosystem II stabil)
Mostly uncharacterized, incl. Antiporter activity, and Nucleoid: EAR60365.1 (COG3242 Uncharacterized protein conserved in bacteria); EAR60048.1 (Putative glutathione-regulated potassium-efflux system protein); EAR60059.1 (Hypothetical protein); EAR60060.1 (Hypothetical protein); EAR60990.1 (COG3531 Predicted protein-disulfide isomerase); EAR60925.1 (Hypothetical protein); EAR60926.1 (Hypothetical protein); EAR60927.1 (Hypothetical protein); EAR59968.1 (COG1309 Transcriptional regulator); EAR61973.1 (COG3081 Nucleoid-associated protein); EAR61782.1 (Hypothetical protein); EAR61153.1 (Hypothetical protein); EAR61155.1 (COG2911 Uncharacterized protein conserved in bacteria); EAR61156.1 (Hypothetical protein); EAR62754.1 (Peptidase M48); EAR62812.1 (COG2133 Glucose/sorbosone dehydrogenases); EAR62813.1 (MOSC protein); EAR63035.1 (Putative lipoprotein); EAR63036.1 (Putative lipoprotein); EAR63037.1 (COG3018 Uncharacterized protein conserved in bacteria); EAR60147.1 (Hypothetical protein); EAR60148.1 (Hypothetical protein); EAR60149.1 (COG1253 Hemolysins and related proteins containing CBS domains); EAR60152.1 (Hypothetical protein); EAR60484.1 (NH2-acetyltransferase); EAR60657.1 (Hypothetical protein); EAR60658.1 (Hemerythrin HHE cation binding region protein); EAR59879.1 (COG0534 Na+-driven multidrug efflux pump); EAR59880.1 (Hypothetical protein); EAR61543.1 (Hypothetical protein); EAR61544.1 (Transcriptional Regulator, AraC family protein); EAR61552.1 (COG0642 Signal transduction histidine kinase); EAR62300.1 (Hypothetical protein); EAR62301.1 (Hypothetical protein); EAR62368.1 (Hypothetical protein); EAR62394.1 (Hypothetical protein); EAR62456.1 (Hypothetical protein)
Mostly uncharacterized, incl. Antiporter activity, and Nucleoid: EAR60365.1 (COG3242 Uncharacterized protein conserved in bacteria); EAR60059.1 (Hypothetical protein); EAR60060.1 (Hypothetical protein); EAR60990.1 (COG3531 Predicted protein-disulfide isomerase); EAR60925.1 (Hypothetical protein); EAR60926.1 (Hypothetical protein); EAR60927.1 (Hypothetical protein); EAR59968.1 (COG1309 Transcriptional regulator); EAR61973.1 (COG3081 Nucleoid-associated protein); EAR61782.1 (Hypothetical protein); EAR61153.1 (Hypothetical protein); EAR61155.1 (COG2911 Uncharacterized protein conserved in bacteria); EAR61156.1 (Hypothetical protein); EAR62754.1 (Peptidase M48); EAR63035.1 (Putative lipoprotein); EAR63036.1 (Putative lipoprotein); EAR63037.1 (COG3018 Uncharacterized protein conserved in bacteria); EAR60484.1 (NH2-acetyltransferase); EAR60657.1 (Hypothetical protein); EAR60658.1 (Hemerythrin HHE cation binding region protein); EAR59879.1 (COG0534 Na+-driven multidrug efflux pump); EAR59880.1 (Hypothetical protein); EAR61543.1 (Hypothetical protein); EAR61544.1 (Transcriptional Regulator, AraC family protein); EAR61552.1 (COG0642 Signal transduction histidine kinase); EAR62368.1 (Hypothetical protein); EAR62456.1 (Hypothetical protein)
Mostly uncharacterized, incl. Nucleoid, and Regulation of protein targeting: EAR60925.1 (Hypothetical protein); EAR60926.1 (Hypothetical protein); EAR60927.1 (Hypothetical protein); EAR59968.1 (COG1309 Transcriptional regulator); EAR61973.1 (COG3081 Nucleoid-associated protein); EAR61782.1 (Hypothetical protein); EAR61153.1 (Hypothetical protein); EAR61155.1 (COG2911 Uncharacterized protein conserved in bacteria); EAR61156.1 (Hypothetical protein); EAR62754.1 (Peptidase M48); EAR63035.1 (Putative lipoprotein); EAR63036.1 (Putative lipoprotein); EAR63037.1 (COG3018 Uncharacterized protein conserved in bacteria); EAR60484.1 (NH2-acetyltransferase); EAR61543.1 (Hypothetical protein); EAR61544.1 (Transcriptional Regulator, AraC family protein); EAR61552.1 (COG0642 Signal transduction histidine kinase)
Mixed, incl. Periplasmic sensor domain found in signal transduction proteins, and Polysaccharide transport: EAR59968.1 (COG1309 Transcriptional regulator); EAR63035.1 (Putative lipoprotein); EAR63036.1 (Putative lipoprotein); EAR63037.1 (COG3018 Uncharacterized protein conserved in bacteria); EAR61543.1 (Hypothetical protein); EAR61544.1 (Transcriptional Regulator, AraC family protein); EAR61552.1 (COG0642 Signal transduction histidine kinase)
Mixed, incl. Regulation of protein targeting, and Single-stranded RNA binding: EAR61973.1 (COG3081 Nucleoid-associated protein); EAR61782.1 (Hypothetical protein); EAR61153.1 (Hypothetical protein); EAR61155.1 (COG2911 Uncharacterized protein conserved in bacteria); EAR61156.1 (Hypothetical protein); EAR62754.1 (Peptidase M48); EAR60484.1 (NH2-acetyltransferase)
Mixed, incl. Transcriptional activator HlyU, and DSBA-like thioredoxin domain: EAR60059.1 (Hypothetical protein); EAR60060.1 (Hypothetical protein); EAR60990.1 (COG3531 Predicted protein-disulfide isomerase); EAR60658.1 (Hemerythrin HHE cation binding region protein); EAR62368.1 (Hypothetical protein); EAR62456.1 (Hypothetical protein)
Mixed, incl. Oxidoreductase activity, acting on the CH-OH group of donors, quinone or similar compound as acceptor, and Antiport: EAR60048.1 (Putative glutathione-regulated potassium-efflux system protein); EAR62812.1 (COG2133 Glucose/sorbosone dehydrogenases); EAR62813.1 (MOSC protein); EAR62300.1 (Hypothetical protein); EAR62301.1 (Hypothetical protein); EAR62394.1 (Hypothetical protein)
Mixed, incl. MMPL family, and Outer membrane lipoprotein-sorting protein: EAR61848.1 (Hypothetical protein); EAR61849.1 (COG2834 Outer membrane lipoprotein-sorting protein); EAR61850.1 (Hypothetical protein); EAR61851.1 (Transcriptional regulator, TetR family protein); EAR61981.1 (Hypothetical protein); EAR61982.1 (COG0840 Methyl-accepting chemotaxis protein); EAR61983.1 (Transcriptional activator HlyU); EAR61984.1 (COG1033 Predicted exporters of the RND superfamily); EAR61985.1 (Probable outer membrane protein); EAR61986.1 (Uncharacterized conserved secreted protein); EAR61987.1 (Hypothetical protein); EAR61988.1 (Hypothetical protein); EAR61989.1 (MutT/nudix family protein); EAR63125.1 (Hypothetical protein); EAR63126.1 (Hypothetical protein); EAR63127.1 (Probable transcriptional regulator); EAR60087.1 (COG1033 Predicted exporters of the RND superfamily); EAR60088.1 (COG4447 Uncharacterized protein related to plant photosystem II stabil)
Mixed, incl. Patched family, and Nucleoside-diphosphatase activity: EAR61984.1 (COG1033 Predicted exporters of the RND superfamily); EAR61985.1 (Probable outer membrane protein); EAR61986.1 (Uncharacterized conserved secreted protein); EAR61987.1 (Hypothetical protein); EAR61988.1 (Hypothetical protein); EAR61989.1 (MutT/nudix family protein)
Mixed, incl. Glucan metabolic process, and Lipoprotein localization to outer membrane: EAR63125.1 (Hypothetical protein); EAR63126.1 (Hypothetical protein); EAR63127.1 (Probable transcriptional regulator); EAR60087.1 (COG1033 Predicted exporters of the RND superfamily); EAR60088.1 (COG4447 Uncharacterized protein related to plant photosystem II stabil)
Mixed, incl. Protein transport, and Transition metal ion transport: EAR61856.1 (COG1629 Outer membrane receptor proteins, mostly Fe transport); EAR61857.1 (COG3182 Uncharacterized iron-regulated membrane protein); EAR61858.1 (Hypothetical protein); EAR61804.1 (COG1629 Outer membrane receptor proteins, mostly Fe transport); EAR61805.1 (Ferric siderophore transporter, periplasmic energy transduction protei); EAR61806.1 (TonB system transport protein ExbD); EAR61807.1 (MotA/TolQ/ExbB proton channel family protein); EAR61808.1 (Cytochrome c biogenesis protein, transmembrane region); EAR61809.1 (4Fe-4S ferredoxin, iron-sulfur binding); EAR61810.1 (Hypothetical protein); EAR61811.1 (Hypothetical protein); EAR62614.1 (High-affinity zinc uptake system membrane protein ZnuB); znuC (Zinc ABC transporter, ATP-binding protein); EAR62616.1 (Transcriptional regulator, Fur family protein); EAR62617.1 (ABC superfamily (bind_prot) high affinity Zn transport protein); EAR62886.1 (TonB-like); EAR60124.1 (COG3146 Uncharacterized protein conserved in bacteria); EAR60125.1 (Hypothetical protein); EAR60126.1 (COG2331 Uncharacterized protein conserved in bacteria); EAR60128.1 (Hypothetical protein); ruvC (COG0817 Holliday junction resolvasome, endonuclease subunit); EAR60130.1 (COG2860 Predicted membrane protein); EAR60131.1 (COG0632 Holliday junction resolvasome, DNA-binding subunit); EAR60132.1 (COG2255 Holliday junction resolvasome, helicase subunit); EAR60133.1 (Zn-finger, prokaryotic DksA/TraR C4 type); EAR60134.1 (TolQ protein); EAR60135.1 (COG0848 Biopolymer transport protein); EAR60136.1 (TolA protein); EAR60137.1 (TolB, N-terminal:TolB, N-terminal); EAR60138.1 (Peptidoglycan-associated lipoprotein precursor); EAR60139.1 (COG1729 Uncharacterized protein conserved in bacteria); EAR62135.1 (ExbD/TolR family protein); EAR62136.1 (MotA/TolQ/ExbB proton channel family protein); EAR60214.1 (Hypothetical protein); EAR60215.1 (Putative permease of ABC transporter); EAR60216.1 (Hypothetical protein); EAR59498.1 (Putative putative ATP-binding component of ABC transporter); EAR59499.1 (Putative adhesion protein); EAR59500.1 (Hypothetical protein); EAR59501.1 (Hypothetical protein); EAR59502.1 (Hypothetical protein); EAR59503.1 (COG3656 Predicted periplasmic protein); EAR59504.1 (COG3295 Uncharacterized protein conserved in bacteria); EAR59505.1 (Sensor protein CpxA); EAR59506.1 (COG0745 Response regulators consisting of a CheY-like receiver domain ); EAR59507.1 (COG0457 FOG: TPR repeat); EAR59508.1 (COG0810 Periplasmic protein TonB, links inner and outer membranes); EAR59509.1 (Putative TonB system-dependent transport protein); EAR59510.1 (Putative TonB system transport protein); EAR59511.1 (MotA/TolQ/ExbB proton channel); EAR59512.1 (Hypothetical protein); EAR59453.1 (Probable TonB-dependent receptor)
Mixed, incl. Siderophore transmembrane transporter activity, and Biopolymer transport protein ExbD/TolR: EAR61804.1 (COG1629 Outer membrane receptor proteins, mostly Fe transport); EAR61805.1 (Ferric siderophore transporter, periplasmic energy transduction protei); EAR61806.1 (TonB system transport protein ExbD); EAR61807.1 (MotA/TolQ/ExbB proton channel family protein); EAR61808.1 (Cytochrome c biogenesis protein, transmembrane region); EAR61809.1 (4Fe-4S ferredoxin, iron-sulfur binding); EAR61810.1 (Hypothetical protein); EAR61811.1 (Hypothetical protein); EAR62886.1 (TonB-like); EAR60124.1 (COG3146 Uncharacterized protein conserved in bacteria); EAR60125.1 (Hypothetical protein); EAR60126.1 (COG2331 Uncharacterized protein conserved in bacteria); EAR60128.1 (Hypothetical protein); ruvC (COG0817 Holliday junction resolvasome, endonuclease subunit); EAR60130.1 (COG2860 Predicted membrane protein); EAR60131.1 (COG0632 Holliday junction resolvasome, DNA-binding subunit); EAR60132.1 (COG2255 Holliday junction resolvasome, helicase subunit); EAR60133.1 (Zn-finger, prokaryotic DksA/TraR C4 type); EAR60134.1 (TolQ protein); EAR60135.1 (COG0848 Biopolymer transport protein); EAR60136.1 (TolA protein); EAR60137.1 (TolB, N-terminal:TolB, N-terminal); EAR60138.1 (Peptidoglycan-associated lipoprotein precursor); EAR60139.1 (COG1729 Uncharacterized protein conserved in bacteria); EAR62135.1 (ExbD/TolR family protein); EAR62136.1 (MotA/TolQ/ExbB proton channel family protein); EAR59453.1 (Probable TonB-dependent receptor)
Mixed, incl. Siderophore transmembrane transporter activity, and Biopolymer transport protein ExbD/TolR: EAR61804.1 (COG1629 Outer membrane receptor proteins, mostly Fe transport); EAR61805.1 (Ferric siderophore transporter, periplasmic energy transduction protei); EAR61806.1 (TonB system transport protein ExbD); EAR61807.1 (MotA/TolQ/ExbB proton channel family protein); EAR61808.1 (Cytochrome c biogenesis protein, transmembrane region); EAR61809.1 (4Fe-4S ferredoxin, iron-sulfur binding); EAR61810.1 (Hypothetical protein); EAR61811.1 (Hypothetical protein); EAR62886.1 (TonB-like); EAR60134.1 (TolQ protein); EAR60135.1 (COG0848 Biopolymer transport protein); EAR60136.1 (TolA protein); EAR60137.1 (TolB, N-terminal:TolB, N-terminal); EAR60138.1 (Peptidoglycan-associated lipoprotein precursor); EAR60139.1 (COG1729 Uncharacterized protein conserved in bacteria); EAR62135.1 (ExbD/TolR family protein); EAR62136.1 (MotA/TolQ/ExbB proton channel family protein); EAR59453.1 (Probable TonB-dependent receptor)
Mixed, incl. Siderophore transmembrane transporter activity, and Biopolymer transport protein ExbD/TolR: EAR61804.1 (COG1629 Outer membrane receptor proteins, mostly Fe transport); EAR61805.1 (Ferric siderophore transporter, periplasmic energy transduction protei); EAR62886.1 (TonB-like); EAR60134.1 (TolQ protein); EAR60135.1 (COG0848 Biopolymer transport protein); EAR60136.1 (TolA protein); EAR60137.1 (TolB, N-terminal:TolB, N-terminal); EAR60138.1 (Peptidoglycan-associated lipoprotein precursor); EAR60139.1 (COG1729 Uncharacterized protein conserved in bacteria); EAR62135.1 (ExbD/TolR family protein); EAR62136.1 (MotA/TolQ/ExbB proton channel family protein); EAR59453.1 (Probable TonB-dependent receptor)
Siderophore transmembrane transporter activity, and Energy transducer activity: EAR61804.1 (COG1629 Outer membrane receptor proteins, mostly Fe transport); EAR61805.1 (Ferric siderophore transporter, periplasmic energy transduction protei); EAR62886.1 (TonB-like); EAR62135.1 (ExbD/TolR family protein); EAR62136.1 (MotA/TolQ/ExbB proton channel family protein); EAR59453.1 (Probable TonB-dependent receptor)
Mixed, incl. Protein trimerization, and Protein domain specific binding: EAR60134.1 (TolQ protein); EAR60135.1 (COG0848 Biopolymer transport protein); EAR60136.1 (TolA protein); EAR60137.1 (TolB, N-terminal:TolB, N-terminal); EAR60138.1 (Peptidoglycan-associated lipoprotein precursor); EAR60139.1 (COG1729 Uncharacterized protein conserved in bacteria)
Mixed, incl. 4Fe-4S binding domain, and Cytochrome C biogenesis protein transmembrane region: EAR61806.1 (TonB system transport protein ExbD); EAR61807.1 (MotA/TolQ/ExbB proton channel family protein); EAR61808.1 (Cytochrome c biogenesis protein, transmembrane region); EAR61809.1 (4Fe-4S ferredoxin, iron-sulfur binding); EAR61810.1 (Hypothetical protein)
Four-way junction helicase activity, and Transcriptional regulator: EAR60128.1 (Hypothetical protein); ruvC (COG0817 Holliday junction resolvasome, endonuclease subunit); EAR60130.1 (COG2860 Predicted membrane protein); EAR60131.1 (COG0632 Holliday junction resolvasome, DNA-binding subunit); EAR60132.1 (COG2255 Holliday junction resolvasome, helicase subunit)
Mixed, incl. GTP binding domain, and rRNA (guanine-N7)-methylation: EAR62561.1 (ParB family protein); EAR62562.1 (ParA family protein); rsmG (Glucose inhibited division protein); mnmG (Glucose inhibited division protein A); mnmE (GTP-binding protein in thiophene and furan oxidation)
Mixed, incl. Zinc ion transport, and FecCD transport family: EAR61856.1 (COG1629 Outer membrane receptor proteins, mostly Fe transport); EAR61857.1 (COG3182 Uncharacterized iron-regulated membrane protein); EAR61858.1 (Hypothetical protein); EAR62614.1 (High-affinity zinc uptake system membrane protein ZnuB); znuC (Zinc ABC transporter, ATP-binding protein); EAR62616.1 (Transcriptional regulator, Fur family protein); EAR62617.1 (ABC superfamily (bind_prot) high affinity Zn transport protein); EAR60214.1 (Hypothetical protein); EAR60215.1 (Putative permease of ABC transporter); EAR60216.1 (Hypothetical protein); EAR59498.1 (Putative putative ATP-binding component of ABC transporter); EAR59499.1 (Putative adhesion protein); EAR59500.1 (Hypothetical protein); EAR59501.1 (Hypothetical protein); EAR59502.1 (Hypothetical protein); EAR59503.1 (COG3656 Predicted periplasmic protein); EAR59504.1 (COG3295 Uncharacterized protein conserved in bacteria); EAR59505.1 (Sensor protein CpxA); EAR59506.1 (COG0745 Response regulators consisting of a CheY-like receiver domain ); EAR59507.1 (COG0457 FOG: TPR repeat); EAR59508.1 (COG0810 Periplasmic protein TonB, links inner and outer membranes); EAR59509.1 (Putative TonB system-dependent transport protein); EAR59510.1 (Putative TonB system transport protein); EAR59511.1 (MotA/TolQ/ExbB proton channel); EAR59512.1 (Hypothetical protein)
Mixed, incl. Protein transport, and Polysaccharide binding: EAR59498.1 (Putative putative ATP-binding component of ABC transporter); EAR59499.1 (Putative adhesion protein); EAR59500.1 (Hypothetical protein); EAR59501.1 (Hypothetical protein); EAR59502.1 (Hypothetical protein); EAR59503.1 (COG3656 Predicted periplasmic protein); EAR59504.1 (COG3295 Uncharacterized protein conserved in bacteria); EAR59505.1 (Sensor protein CpxA); EAR59506.1 (COG0745 Response regulators consisting of a CheY-like receiver domain ); EAR59507.1 (COG0457 FOG: TPR repeat); EAR59508.1 (COG0810 Periplasmic protein TonB, links inner and outer membranes); EAR59509.1 (Putative TonB system-dependent transport protein); EAR59510.1 (Putative TonB system transport protein); EAR59511.1 (MotA/TolQ/ExbB proton channel); EAR59512.1 (Hypothetical protein)
Mixed, incl. Protein of unknown function (DUF3450), and Signal-anchor: EAR59507.1 (COG0457 FOG: TPR repeat); EAR59508.1 (COG0810 Periplasmic protein TonB, links inner and outer membranes); EAR59509.1 (Putative TonB system-dependent transport protein); EAR59511.1 (MotA/TolQ/ExbB proton channel); EAR59512.1 (Hypothetical protein)
Mixed, incl. Polysaccharide binding, and Domain of unknown function (DUF4198): EAR59498.1 (Putative putative ATP-binding component of ABC transporter); EAR59499.1 (Putative adhesion protein); EAR59500.1 (Hypothetical protein); EAR59501.1 (Hypothetical protein); EAR59502.1 (Hypothetical protein); EAR59503.1 (COG3656 Predicted periplasmic protein); EAR59504.1 (COG3295 Uncharacterized protein conserved in bacteria)
